Tetrahydrofolylpolyglutamate biosynthesis in Fusarium sporotrichioides

Class: Cofactor biosynthesis. Proteins placed by automatic annotation (unreviewed entries).

Member: tetrahydrofolate synthase (EC 6.3.2.17). Genes: FSPOR_2168 (A0A395SL76), FSPOR_2167 (A0A395SM88)
  (6S)-5,6,7,8-tetrahydrofolyl-(gamma-L-Glu)(n) + L-glutamate + ATP = (6S)-5,6,7,8-tetrahydrofolyl-(gamma-L-Glu)(n+1) + ADP + phosphate + H(+) [RHEA:10580]
Other members. Genes: FSPOR_7748 (A0A395RY96)
